Organism: Viridibacillus arvi. Proteins placed by automatic annotation (unreviewed entries).

Other members. Genes: lspA (AMD00_13350, A0A0M0LEK2)

Pathway: lipoprotein biosynthesis (signal peptide cleavage) (protein modification) in Viridibacillus arvi.
